Peptidoglycan biosynthesis in Neptunomonas marina

Class: Cell wall biogenesis. Proteins placed by automatic annotation (unreviewed entries).

Member: D-alanine--D-alanine ligase (EC 6.3.2.4). Genes: ddl (EOE65_12655, A0A437Q7H4)
  2 D-alanine + ATP = D-alanyl-D-alanine + ADP + phosphate + H(+) [RHEA:11224]
Member: UDP-N-acetylmuramate dehydrogenase (EC 1.3.1.98). Genes: murB (EOE65_08180, A0A437Q8S6)
  UDP-N-acetyl-alpha-D-muramate + NADP(+) = UDP-N-acetyl-3-O-(1-carboxyvinyl)-alpha-D-glucosamine + NADPH + H(+) [RHEA:12248]
Member: UDP-N-acetylmuramoyl-L-alanine--D-glutamate ligase (EC 6.3.2.9). Genes: murD (EOE65_12635, A0A437Q7H1)
  UDP-N-acetyl-alpha-D-muramoyl-L-alanine + D-glutamate + ATP = UDP-N-acetyl-alpha-D-muramoyl-L-alanyl-D-glutamate + ADP + phosphate + H(+) [RHEA:16429]
Member: UDP-N-acetylglucosamine 1-carboxyvinyltransferase (EC 2.5.1.7). Genes: murA (EOE65_10115, A0A437Q7Y9)
  phosphoenolpyruvate + UDP-N-acetyl-alpha-D-glucosamine = UDP-N-acetyl-3-O-(1-carboxyvinyl)-alpha-D-glucosamine + phosphate [RHEA:18681]
Member: UDP-N-acetylmuramate--L-alanine ligase (EC 6.3.2.8). Genes: murC (EOE65_12650, A0A437Q7G3)
  UDP-N-acetyl-alpha-D-muramate + L-alanine + ATP = UDP-N-acetyl-alpha-D-muramoyl-L-alanine + ADP + phosphate + H(+) [RHEA:23372]
Member: UDP-N-acetylmuramoyl-L-alanyl-D-glutamate--2,6-diaminopimelate ligase (EC 6.3.2.13). Genes: murE (EOE65_12620, A0A437Q7M2)
  UDP-N-acetyl-alpha-D-muramoyl-L-alanyl-D-glutamate + meso-2,6-diaminopimelate + ATP = UDP-N-acetyl-alpha-D-muramoyl-L-alanyl-gamma-D-glutamyl-meso-2,6-diaminopimelate + ADP + phosphate + H(+) [RHEA:23676]
Member: peptidoglycan glycosyltransferase (EC 2.4.99.28). Genes: mrcB (EOE65_17280, A0A437Q447), ftsW (EOE65_12640, A0A437Q7G9), mtgA (EOE65_08085, A0A437Q9C9), rodA (EOE65_05210, A0A437QAA9), EOE65_05645 (A0A437QAG9)
  [GlcNAc-(1->4)-Mur2Ac(oyl-L-Ala-gamma-D-Glu-L-Lys-D-Ala-D-Ala)](n)-di-trans,octa-cis-undecaprenyl diphosphate + beta-D-GlcNAc-(1->4)-Mur2Ac(oyl-L-Ala-gamma-D-Glu-L-Lys-D-Ala-D-Ala)-di-trans,octa-cis-undecaprenyl diphosphate = [GlcNAc-(1->4)-Mur2Ac(oyl-L-Ala-gamma-D-Glu-L-Lys-D-Ala-D-Ala)](n+1)-di-trans,octa-cis-undecaprenyl diphosphate + di-trans,octa-cis-undecaprenyl diphosphate + H(+) [RHEA:23708]
Member: UDP-N-acetylmuramoyl-tripeptide--D-alanyl-D-alanine ligase (EC 6.3.2.10). Genes: murF (EOE65_12625, A0A437Q7L7)
  D-alanyl-D-alanine + UDP-N-acetyl-alpha-D-muramoyl-L-alanyl-gamma-D-glutamyl-meso-2,6-diaminopimelate + ATP = UDP-N-acetyl-alpha-D-muramoyl-L-alanyl-gamma-D-glutamyl-meso-2,6-diaminopimeloyl-D-alanyl-D-alanine + ADP + phosphate + H(+) [RHEA:28374]
Member: phospho-N-acetylmuramoyl-pentapeptide-transferase (EC 2.7.8.13). Genes: mraY (EOE65_12630, A0A437Q7J9)
  UDP-N-acetyl-alpha-D-muramoyl-L-alanyl-gamma-D-glutamyl-meso-2,6-diaminopimeloyl-D-alanyl-D-alanine + di-trans,octa-cis-undecaprenyl phosphate = di-trans,octa-cis-undecaprenyl diphospho-N-acetyl-alpha-D-muramoyl-L-alanyl-D-glutamyl-meso-2,6-diaminopimeloyl-D-alanyl-D-alanine + UMP [RHEA:28386]
Member: undecaprenyldiphospho-muramoylpentapeptide beta-N-acetylglucosaminyltransferase (EC 2.4.1.227). Genes: murG (EOE65_12645, A0A437Q7Y3)
  di-trans,octa-cis-undecaprenyl diphospho-N-acetyl-alpha-D-muramoyl-L-alanyl-D-glutamyl-meso-2,6-diaminopimeloyl-D-alanyl-D-alanine + UDP-N-acetyl-alpha-D-glucosamine = di-trans,octa-cis-undecaprenyl diphospho-[N-acetyl-alpha-D-glucosaminyl-(1->4)]-N-acetyl-alpha-D-muramoyl-L-alanyl-D-glutamyl-meso-2,6-diaminopimeloyl-D-alanyl-D-alanine + UDP + H(+) [RHEA:31227]
Other members. Genes: murJ (EOE65_15020, A0A437Q5W2), ftsI (EOE65_12615, A0A437Q7J8), EOE65_10750 (A0A437Q8E6), mrdA (EOE65_05215, A0A437QA02), EOE65_05195 (A0A437QBT4), EOE65_02260 (A0A437QD88)
